Riboflavin biosynthesis in Campylobacter curvus 525.92

Class: Cofactor biosynthesis. Proteins placed by automatic annotation (unreviewed entries).

Sub-pathway: 2-hydroxy-3-oxobutyl phosphate from D-ribulose 5-phosphate
Step 1 of 1: 3,4-dihydroxy-2-butanone-4-phosphate synthase (EC 4.1.99.12). Genes: ribAB (CCV52592_1408, A7GY28)
  D-ribulose 5-phosphate = (2S)-2-hydroxy-3-oxobutyl phosphate + formate + H(+) [RHEA:18457]

Sub-pathway: 5-amino-6-(D-ribitylamino)uracil from GTP
Step 1 of 4: GTP cyclohydrolase II (EC 3.5.4.25). Genes: ribA (CCV52592_1346, A7GZM0)
  GTP + 4 H2O = 2,5-diamino-6-hydroxy-4-(5-phosphoribosylamino)-pyrimidine + formate + 2 phosphate + 3 H(+) [RHEA:23704]

Not placed at a step:
Other members. Genes: ribD (CCV52592_0359, A7GZY9)
